A KEGG organism pathway
Organism: Hydrogenophilus thermoluteolus (Prokaryotes > Bacteria > other Pseudomonadota > Hydrogenophilus)
The steps and any description are KEGG's general ones. This genome's genes are matched to them by orthology.

[Reactions]
L-Aspartate => 4-Phospho-L-aspartate. ATP + L-Aspartate <=> ADP + 4-Phospho-L-aspartate (R00480, EC 2.7.2.4). Catalysed by aspartate kinase: HPTL_0856.
Sulfate => Adenylyl sulfate. ATP + Sulfate <=> Diphosphate + Adenylyl sulfate (R00529, EC 2.7.7.4). Catalysed by sulfate adenylyltransferase subunit 1: HPTL_0824; sulfate adenylyltransferase subunit 2: HPTL_0823.
Pyruvate + L-Aspartate 4-semialdehyde => (2S,4S)-4-Hydroxy-2,3,4,5-tetrahydrodipicolinate. L-Aspartate 4-semialdehyde + Pyruvate <=> (2S,4S)-4-Hydroxy-2,3,4,5-tetrahydrodipicolinate + H2O (R10147, EC 4.3.3.7). Catalysed by 4-hydroxy-tetrahydrodipicolinate synthase: dapA (HPTL_1974).
(2S,4S)-4-Hydroxy-2,3,4,5-tetrahydrodipicolinate => 2,3,4,5-Tetrahydrodipicolinate. 2,3,4,5-Tetrahydrodipicolinate + NAD+ + H2O <=> (2S,4S)-4-Hydroxy-2,3,4,5-tetrahydrodipicolinate + NADH + H+ (R04198, EC 1.17.1.8). Catalysed by 4-hydroxy-tetrahydrodipicolinate reductase: dapB (HPTL_1192).
(2S,4S)-4-Hydroxy-2,3,4,5-tetrahydrodipicolinate => 2,3,4,5-Tetrahydrodipicolinate. 2,3,4,5-Tetrahydrodipicolinate + NADP+ + H2O <=> (2S,4S)-4-Hydroxy-2,3,4,5-tetrahydrodipicolinate + NADPH + H+ (R04199, EC 1.17.1.8). Catalysed by 4-hydroxy-tetrahydrodipicolinate reductase: dapB.
(S)-4-Hydroxymandelate => 4-Hydroxyphenylglyoxylate. (S)-4-Hydroxymandelate + Oxygen <=> 4-Hydroxyphenylglyoxylate + Hydrogen peroxide (R06633, EC 1.1.3.46). Catalysed by 4-hydroxymandelate oxidase: HPTL_0509.

[Other genes on the map]
asd (HPTL_1220): aspartate-semialdehyde dehydrogenase [K00133; EC 1.2.1.11]

Name of this pathway: Monobactam biosynthesis - Hydrogenophilus thermoluteolus
KEGG pathway htl00261
Class: Metabolism > Biosynthesis of other secondary metabolites
